EMBL GEMs Syntrophobacter fumaroxidans MPOB: Exchange and demand reactions
Organism: Syntrophobacter fumaroxidans MPOB
152 reactions.

Boundary reactions, extracellular space, both ways: H2O; Meso-2,6-Diaminoheptanedioate; H+; 2-Phosphoglycolate; D-Glycerate 2-phosphate; L-Leucine; 3 Hydroxyphenylacetic acid; 3-Methylbutanoic acid; 3-Phospho-D-glycerate; 4-Hydroxybenzaldehyde; 4-Hydroxy-benzyl alcohol; 4-Hydroxybenzoate; L-Alanine; 4-Hydroxy-L-threonine; Chloride; L-alanine-D-glutamate-meso-2,6-diaminoheptanedioate-D-alanine; L-Arabinose; Acetoacetate; Acetaldehyde; Acetate; Cis-Aconitate; Phosphate; Ammonium; L-Malate; D-Alanyl-D-alanine; D-Alanine; L-Glutamine; L-Threonine; L-Arginine; Cys-Gly; D Arabinose; Fe3+; L-Lysine; L-Aspartate; Arsenite; Arsenate; Potassium; L-Proline; Methanol; R R 2 3 Butanediol; Butanesulfonate; Butyrate (n-C4:0); Benzoate; Calcium; Choline sulfate; Citrate; Magnesium; Mn2+; Co2+; Zinc; Succinate; Formate; Oxalate; CO2; P-Cresol; Cu2+; Cu+; O2; L-Glutamate; Decanoate (n-C10:0); Dodecanoate (n-C12:0); D-Lactate; Deoxyribose; Phosphoethanolamine KDO(2)-lipid (A); Hexadecanoate (n-C16:0); Hexadecenoate (n-C16:1); Octadecanoate (n-C18:0); Octadecenoate (n-C18:1); Tetradecanoate (n-C14:0); Ethanolamine; Ethanesulfonate; Ethanol; H2; Formaldehyde; Fe2+; Enterochelin; Fe-enterobactin; Formamide; D-Fructose; Fumarate; D-Galactose; Glycine betaine; Glycolate; Glycerol; 4-Amino-4-deoxy-L-arabinose modified core oligosaccharide lipid A (G. metallireducens, variant 1); 4-Amino-4-deoxy-L-arabinose modified core oligosaccharide lipid A (G. metallireducens, variant 2); Guanine; Hydrogen sulfide; L-Histidine; 4-Hydroxyphenylacetate; Hypoxanthine; Hexanoate (n-C6:0); Isocitrate; Indole 3 acetaldehyde; L-Isoleucine; Myo-Inositol; Isethionic acid; KDO(2)-lipid IV(A); L-Lactate; Maltoheptaose; D-Mannose 6-phosphate; Two linked disacharide pentapeptide murein units (uncrosslinked, middle of chain); Two disacharide linked murein units, pentapeptide crosslinked tetrapeptide (A2pm->D-ala) (middle of chain); Three disacharide linked murein units (pentapeptide crosslinked tetrapeptide (A2pm->D-ala) tetrapeptide corsslinked tetrapeptide (A2pm->D-ala)) (middle of chain); Two disacharide linked murein units, tetrapeptide corsslinked tetrapeptide (A2pm->D-ala) (middle of chain); Three disacharide linked murein units (tetrapeptide crosslinked tetrapeptide (A2pm->D-ala) & tetrapeptide corsslinked tetrapeptide (A2pm->D-ala)) (middle of chain); Two linked disacharide pentapeptide and tetrapeptide murein units (uncrosslinked, middle of chain); Two linked disacharide tetrapeptide murein units (uncrosslinked, middle of chain); Two linked disacharide tetrapeptide and tripeptide murein units (uncrosslinked, middle of chain); Two linked disacharide pentapeptide and tripeptide murein units (uncrosslinked, middle of chain); Melibiose; L Methionine S oxide; Molybdate; Methanesulfonate; Nitrite; Nitrate; Nitric oxide; Oxaloacetate; Undecaprenyl diphosphate galactose-rhamnose-mannose-abequose-acetyl; Octanoate (n-C8:0); Phenylacetic acid; Propionate (n-C3:0); Putrescine; Pyruvate; Sulfate; L-Valine; Raffinose; Spermidine; Urea; Salmochelin-S4-Fe-III; Salmochelin-S4; D-Sorbitol; Sulfite; Sulfur; Sulfoacetate; D-tartrate; L-tartrate; Tetrathionate; Thymine; Toluene; Thiosulfate; Tetradecenoate (n-C14:1); Undecaprenyl phosphate; Uracil; Xanthine; L-Xylulose.
Boundary reactions, cytosol, leaves the system: 2-Octaprenyl-6-hydroxyphenol; 4-Hydroxy-benzyl alcohol; 5'-deoxyribose; Bis-molybdopterin guanine dinucleotide; Lipoate (protein bound); Siroheme.